Organism: Calamus simplicifolius
Source: MapMan bin assignment (PLAZA 5.0)

Genes assigned to this bin (2):
- CALSI_Maker00012099
- CALSI_Maker00014044

MapMan bin: Carbohydrate metabolism > starch metabolism > biosynthesis > starch synthase activities > granule-bound starch (amylose) synthase
Identifier: 3.2.2.4.6
Parent bin: Carbohydrate metabolism > starch metabolism > biosynthesis > starch synthase activities
